Clusters of the STRING functional association network
Organism: Phocaeicola plebeius
Each line gives the genes, then the name.

holB, OKZ12477.1, dnaX, holA, OKZ09905.1 -> DNA polymerase activity
OKZ10984.1, OKZ11029.1, OKZ10985.1, OKZ10986.1, OKZ10987.1 -> Mixed, incl. Phosphoric diester hydrolase activity, and Glycosyl hydrolase family 92
OKZ10331.1, mntP, OKZ10333.1, OKZ10334.1, OKZ10335.1, OKZ10336.1, OKZ10337.1, OKZ09939.1, nqrF, nqrE, nqrD, nqrC, nqrB, nqrA, OKZ09948.1, OKZ09949.1, OKZ09950.1, OKZ09951.1, OKZ09952.1, OKZ09953.1 -> Mixed, incl. Ubiquinone, and Thiol protease
OKZ09939.1, nqrF, nqrE, nqrD, nqrC, nqrB, nqrA, OKZ09948.1, OKZ09949.1, OKZ09950.1, OKZ09951.1, OKZ09952.1, OKZ09953.1 -> Mixed, incl. Ubiquinone, and Thiol protease
nqrF, nqrE, nqrD, nqrC, nqrB, nqrA -> Ubiquinone
OKZ09948.1, OKZ09949.1, OKZ09950.1, OKZ09951.1, OKZ09952.1 -> Mixed, incl. Thiol protease, and Na+/H+ antiporter family
OKZ10331.1, mntP, OKZ10333.1, OKZ10334.1, OKZ10335.1 -> Mixed, incl. Lipid catabolic process, and Transition metal ion transmembrane transporter activity
OKZ11790.1, OKZ11791.1, OKZ11792.1, OKZ11794.1, OKZ11795.1, OKZ11796.1, OKZ11087.1, OKZ07449.1, OKZ07450.1, OKZ07451.1, BHV76_10455 -> Mixed, incl. Response to virus, and Peptidase U32
OKZ11790.1, OKZ11791.1, OKZ11792.1, OKZ11794.1, OKZ11795.1, OKZ11796.1 -> Mixed, incl. Peptidase U32, and Catalase activity
OKZ11087.1, OKZ07449.1, OKZ07450.1, OKZ07451.1, BHV76_10455 -> Response to virus, and Regulation of translation
OKZ12740.1, OKZ12741.1, OKZ12742.1, OKZ09561.1, OKZ09562.1, OKZ09563.1, OKZ09564.1 -> Mostly uncharacterized, incl. Tricorn protease
BHV76_04180, OKZ11351.1, OKZ11352.1, OKZ11382.1, OKZ11353.1 -> Protein of unknown function DUF2975, and Cro/C1-type helix-turn-helix domain
ruvA, ruvC, OKZ07082.1, OKZ07083.1, ruvB -> DNA helicase complex, and Polysaccharide biosynthesis protein
dnaG, OKZ10766.1, OKZ10767.1, dnaA, OKZ08998.1, OKZ08999.1, dnaB -> DNA replication, synthesis of RNA primer
recO, OKZ10343.1, recF, OKZ10345.1, recR, OKZ08824.1, OKZ08825.1 -> Mixed, incl. Bacterial nucleoid, and RecF/RecN/SMC, N-terminal
smpB, OKZ11778.1, OKZ11779.1, OKZ11780.1, OKZ11782.1 -> Mixed, incl. Translational elongation, and Cellular response to DNA damage stimulus
OKZ13042.1, OKZ13054.1, mrdA, mreD, OKZ13057.1, OKZ13058.1, OKZ12922.1, OKZ12875.1, ftsZ, ftsA, OKZ12850.1, murC, murG, OKZ12853.1, murD, mraY, murE, OKZ12857.1, OKZ12858.1, rsmH, OKZ12860.1, OKZ12861.1, ddl, OKZ12426.1, OKZ12427.1, OKZ11756.1, OKZ11758.1, murB, mltG, OKZ10758.1, OKZ10233.1, OKZ10245.1, OKZ10360.1, murF, OKZ08836.1, OKZ06249.1, gmk, OKZ06251.1, OKZ06253.1, murA, OKZ06256.1, rseP, OKZ06266.1, OKZ05775.1 -> Mixed, incl. Regulation of cell shape, and Penicillin-binding protein, transpeptidase
OKZ13042.1, OKZ13054.1, mrdA, mreD, OKZ13057.1, OKZ13058.1, OKZ12922.1, OKZ12875.1, ftsZ, ftsA, OKZ12850.1, murC, murG, OKZ12853.1, murD, mraY, murE, OKZ12857.1, OKZ12858.1, rsmH, OKZ12860.1, OKZ12861.1, ddl, OKZ12426.1, OKZ12427.1, OKZ11756.1, OKZ11758.1, murB, mltG, OKZ10245.1, OKZ10360.1, murF, OKZ08836.1, murA, OKZ05775.1 -> Mixed, incl. Regulation of cell shape, and Penicillin-binding protein, transpeptidase
OKZ13054.1, mrdA, mreD, OKZ13057.1, OKZ13058.1, OKZ12875.1, ftsZ, ftsA, OKZ12850.1, murC, murG, OKZ12853.1, murD, mraY, murE, OKZ12857.1, OKZ12858.1, rsmH, OKZ12860.1, OKZ12861.1, ddl, OKZ10245.1, murF, OKZ05775.1 -> Mixed, incl. Regulation of cell shape, and Reproduction
ftsZ, ftsA, OKZ12850.1, murC, murG, OKZ12853.1, murD, mraY, murE, OKZ12857.1, OKZ12858.1, rsmH, ddl, OKZ10245.1, murF, OKZ05775.1 -> Cell cycle, and D-Alanine metabolism
murC, murG, OKZ12853.1, murD, mraY, murE, OKZ12857.1, ddl, murF, OKZ05775.1 -> Mur ligase, central, and Vancomycin resistance
murC, murG, murD, mraY, murE -> Mur ligase, C-terminal, and Glycosyl transferase family 4
OKZ13054.1, mrdA, mreD, OKZ13057.1, OKZ13058.1 -> Regulation of cell shape
OKZ13042.1, OKZ12922.1, mltG, OKZ10360.1, OKZ08836.1 -> Transglycosylase, and N-acetylmuramoyl-L-alanine amidase, catalytic domain
OKZ10758.1, OKZ10233.1, OKZ06253.1, OKZ06256.1, rseP, OKZ06266.1 -> Mixed, incl. Peptidase M23, and Peptidase M50
ispG, ispF, menG, OKZ11137.1, OKZ10776.1, ispH, OKZ10201.1, ispD, menA, dxr, ispE, dxs -> Isoprenoid metabolic process
ispG, ispF, ispH, ispD, ispE -> Isopentenyl diphosphate metabolic process
menG, OKZ11137.1, OKZ10776.1, OKZ10201.1, menA -> Polyprenyl synthetase, and Prenyltransferase activity
OKZ13023.1, OKZ13027.1, trxA, OKZ12767.1, OKZ12610.1, msrA, OKZ11585.1, cysN, cysD, cysC, OKZ11589.1, cysQ, OKZ11595.1, BHV76_05025, OKZ10920.1, OKZ10921.1, OKZ10922.1, OKZ10923.1, OKZ10924.1, OKZ10925.1, OKZ10926.1, OKZ10928.1, OKZ10929.1, OKZ10977.1, ybeY, OKZ10326.1, OKZ10385.1, truA, OKZ10356.1, OKZ09810.1, OKZ09811.1, OKZ09812.1, OKZ09813.1, OKZ09814.1, trxB, OKZ09820.1, OKZ09584.1, OKZ09566.1, OKZ08809.1, OKZ07015.1, OKZ07017.1, OKZ07094.1, trxA-3, OKZ07020.1, OKZ07021.1, OKZ07081.1, OKZ07085.1, nrdG, OKZ06260.1, tpx, BHV76_12115, OKZ05478.1, OKZ05479.1 -> Mixed, incl. Oxidoreductase activity, acting on a sulfur group of donors, and Sulfur metabolism
OKZ13023.1, OKZ13027.1, trxA, OKZ12767.1, OKZ12610.1, msrA, OKZ11585.1, cysN, cysD, cysC, OKZ11589.1, cysQ, OKZ11595.1, BHV76_05025, OKZ10920.1, OKZ10921.1, OKZ10922.1, OKZ10923.1, OKZ10924.1, OKZ10925.1, OKZ10926.1, OKZ10928.1, OKZ10929.1, OKZ10977.1, ybeY, OKZ10326.1, OKZ10385.1, truA, OKZ09810.1, OKZ09811.1, OKZ09812.1, OKZ09813.1, OKZ09814.1, trxB, OKZ09820.1, OKZ09584.1, OKZ09566.1, OKZ08809.1, OKZ07015.1, OKZ07017.1, OKZ07094.1, OKZ07081.1, OKZ07085.1, tpx -> Mixed, incl. Sulfur metabolism, and Redox-active center
OKZ13023.1, OKZ13027.1, OKZ12767.1, OKZ12610.1, msrA, OKZ11585.1, cysN, cysD, cysC, OKZ11589.1, cysQ, OKZ11595.1, BHV76_05025, OKZ10920.1, OKZ10921.1, OKZ10922.1, OKZ10923.1, OKZ10924.1, OKZ10925.1, OKZ10926.1, OKZ10928.1, OKZ10929.1, OKZ10977.1, ybeY, OKZ10326.1, OKZ10385.1, truA, OKZ09820.1, OKZ09584.1, OKZ09566.1, OKZ08809.1, OKZ07015.1, OKZ07017.1, OKZ07094.1, OKZ07081.1, OKZ07085.1 -> Mixed, incl. Sulfur metabolism, and Phosphoprotein phosphatase activity
msrA, OKZ11585.1, cysN, cysD, cysC, OKZ11589.1, cysQ, OKZ11595.1, BHV76_05025, OKZ10920.1, OKZ10921.1, OKZ10922.1, OKZ10923.1, OKZ10924.1, OKZ10925.1, OKZ10926.1, OKZ10928.1, OKZ10929.1, OKZ09584.1, OKZ09566.1, OKZ08809.1 -> Mixed, incl. Sulfate assimilation, and Oxidoreductase activity, acting on a sulfur group of donors
msrA, OKZ10920.1, OKZ10921.1, OKZ10922.1, OKZ10923.1, OKZ10924.1, OKZ10925.1, OKZ08809.1 -> Mixed, incl. Oxidoreductase activity, acting on a sulfur group of donors, and Redoxin
cysN, cysD, cysC, OKZ11589.1, cysQ -> Sulfate assimilation, and Polyol catabolic process
OKZ13023.1, OKZ13027.1, OKZ12767.1, OKZ12610.1, OKZ10977.1, ybeY, OKZ09820.1, OKZ07015.1, OKZ07017.1, OKZ07094.1, OKZ07081.1, OKZ07085.1 -> Mixed, incl. Phosphotyrosine protein phosphatase I superfamily, and Sulfur relay system
OKZ13023.1, OKZ13027.1, OKZ12767.1, OKZ12610.1, ybeY, OKZ09820.1, OKZ07081.1 -> Mixed, incl. Response to superoxide, and NigD-like N-terminal OB domain
OKZ09810.1, OKZ09811.1, OKZ09812.1, OKZ09813.1, OKZ09814.1 -> Mixed, incl. Peptidase M16, zinc-binding site, and Papain-like cysteine peptidase superfamily
OKZ10356.1, nrdG, OKZ06260.1, OKZ05478.1, OKZ05479.1 -> Oxidoreductase activity, acting on CH or CH2 groups, disulfide as acceptor, and Cell redox homeostasis
OKZ12872.1, rpsT, infB, rpsU, tuf, nusG, rplK, rplA, OKZ12735.1, rplY, rpsO, tig, lepA, OKZ12000.1, rplS, OKZ10298.1, rpsF, rpsR, rplI, trmD, rpmG, rpmB, OKZ08423.1, gltX, rplQ, rpsK, rpsM, infA, map-2, secY, rplO, rpmD, rpsE, rplR, rplF, rpsH, rpsN, rplE, rplX, rplN, rpsQ, rpmC, rplP, rpsC, rplV, rpsS, rplB, rplW, rplD, rplC, fusA, rpsG, rpmE2, efp, tsf, rpsB, rpsI, rplM, rimM -> Ribosome, and Translation regulator activity
OKZ13059.1, OKZ12926.1, OKZ12959.1, purE, gcvH, xpt, OKZ12469.1, guaB, purA, surE, purT, purD, lpdA, purC, OKZ10948.1, OKZ11016.1, OKZ10524.1, pyrF, OKZ10255.1, OKZ10263.1, thyA, OKZ10265.1, lipA, fmt, OKZ10338.1, gcvT, OKZ10387.1, folD, gcvP, lipB, fhs, pyrK, pyrD, carB, glyA, pyrI, pyrB, OKZ07512.1, pyrE, OKZ06949.1, OKZ05915.1 -> Ribonucleoside monophosphate metabolic process, and One carbon pool by folate
